Organism: Calamus simplicifolius
Source: MapMan bin assignment (PLAZA 5.0)

Subunit A (2):
CALSI_Maker00031315, CALSI_Maker00034995

Subunit B (5):
CALSI_Maker00012477, CALSI_Maker00018668, CALSI_Maker00036023, CALSI_Maker00038205, CALSI_Maker00046312

Subunit C (1):
CALSI_Maker00034486

Subunit D (2):
CALSI_Maker00049304 CALSI_Maker00050966

Subunit E (5):
CALSI_Maker00004551, CALSI_Maker00029598, CALSI_Maker00025883, CALSI_Maker00004552, CALSI_Maker00048341

Subunit F (5):
CALSI_Maker00000402, CALSI_Maker00000409, CALSI_Maker00035235, CALSI_Maker00037234, CALSI_Maker00050927

Subunit G (1):
CALSI_Maker00049305

Subunit H (4):
CALSI_Maker00005873, CALSI_Maker00007549, CALSI_Maker00007560, CALSI_Maker00007562

MapMan bin: Solute transport > primary active transport > V-type ATPase complex > peripheral V1 subcomplex
Identifier: 24.1.1.2
Parent bin: Solute transport > primary active transport > V-type ATPase complex
Child terms with annotated genes: Solute transport > primary active transport > V-type ATPase complex > peripheral V1 subcomplex > subunit A (2); Solute transport > primary active transport > V-type ATPase complex > peripheral V1 subcomplex > subunit B (5); Solute transport > primary active transport > V-type ATPase complex > peripheral V1 subcomplex > subunit C (1); Solute transport > primary active transport > V-type ATPase complex > peripheral V1 subcomplex > subunit D (2); Solute transport > primary active transport > V-type ATPase complex > peripheral V1 subcomplex > subunit E (5); Solute transport > primary active transport > V-type ATPase complex > peripheral V1 subcomplex > subunit F (5); Solute transport > primary active transport > V-type ATPase complex > peripheral V1 subcomplex > subunit G (1); Solute transport > primary active transport > V-type ATPase complex > peripheral V1 subcomplex > subunit H (4)
